FAD biosynthesis in Photorhabdus stackebrandtii

Class: Cofactor biosynthesis. Proteins placed by automatic annotation (unreviewed entries).

Sub-pathway: FAD from FMN
Step 1 of 1: FAD synthase (EC 2.7.7.2); riboflavin kinase (EC 2.7.1.26). Genes: C5470_01360 (A0A7X5QIZ5)
  FMN + ATP + H(+) = FAD + diphosphate [RHEA:17237]
  riboflavin + ATP = FMN + ADP + H(+) [RHEA:14357]
